A KEGG organism pathway
Organism: Agelaius tricolor (tricolored blackbird) (Eukaryotes > Animals > Birds > Passeriformes)
Projected from a reference pathway through KEGG orthologs, so not all of it need apply to this organism.
Only part of this genome's gene assignments is listed here.

Interactions and regulation (reference wiring, genes placed by orthology)
  Key: -> activation, -| inhibition, => induced expression, =| repressed expression, --- binding, -+- dissociation, ..> indirect effect, -/- lost interaction, ... state change.
  Leukotriene B4/8(S)-HETE -> PPARA (phosphorylation)
  9-cis-Retinoic acid -> RXRA/RXRG/139587057 [RXRB] (phosphorylation)
  the complex of PPARA + RXRA/RXRG/139587057 [RXRB] => HMGCS1/HMGCS2; APOA1; APOA5; PLTP; ME3/ME1; SCD5/SCD; 139590583 [FADS2]; CYP7A1; CYP8B1; NR1H3; DBI; FABP1; SLC27A4; LPL; ACSL1 group (ACSL1, ACSL3, ACSL4, ACSL6, ACSL5, ACSBG1, ACSBG2); EHHADH; ACAA1; SCP2; ACOX3/ACOX1/ACOX2; CPT1A/CPT1B; CPT2; ACADM
  the complex of PPARD + RXRA/RXRG/139587057 [RXRB] => FABP3; CPT1A/CPT1B; ACADL; LPL; ACOX3/ACOX1/ACOX2; ILK; PDPK1; UBB/UBC
  9(S)-HODE/13(S)-HODE -> PPARG (phosphorylation)
  the complex of PPARG + RXRA/RXRG/139587057 [RXRB] => SCD5/SCD; NR1H3; CYP27A1; SLC27A4; CD36; LPL; ACSL1 group; CPT1A/CPT1B; PEX11A/139597079 [PLIN1]; 139594664 [ADIPOQ]; SORBS1; 139593154 [MMP1]; PCK1; 139589530 [AQP7]; GK

Genes
  ME3 (139592708): malate dehydrogenase (oxaloacetate-decarboxylating)(NADP+) [K00029; EC 1.1.1.40]
  ME1 (139597968): malate dehydrogenase (oxaloacetate-decarboxylating)(NADP+) [K00029; EC 1.1.1.40]
  ACOX3 (139599823): acyl-CoA oxidase [K00232; EC 1.3.3.6]
  ACOX1 (139602780): acyl-CoA oxidase [K00232; EC 1.3.3.6]
  ACADM (139594625): acyl-CoA dehydrogenase [K00249; EC 1.3.8.7]
  ACADL (139593480): long-chain-acyl-CoA dehydrogenase [K00255; EC 1.3.8.8]
  CYP27A1 (139593784): cholestanetriol 26-monooxygenase [K00488; EC 1.14.15.15]
  CYP7A1 (139600743): cholesterol 7alpha-monooxygenase [K00489; EC 1.14.14.23]
  SCD5 (139592113): stearoyl-CoA desaturase (Delta-9 desaturase) [K00507; EC 1.14.19.1]
  SCD (139595575): stearoyl-CoA desaturase (Delta-9 desaturase) [K00507; EC 1.14.19.1]
  GK (139591599): glycerol kinase [K00864; EC 2.7.1.30]
  LPL (139588903): lipoprotein lipase [K01059; EC 3.1.1.34]
  139593154: matrix metalloproteinase-1 (interstitial collagenase) [K01388; EC 3.4.24.7]
  PCK1 (139599537): phosphoenolpyruvate carboxykinase (GTP) [K01596; EC 4.1.1.32]
  HMGCS1 (139589240): hydroxymethylglutaryl-CoA synthase [K01641; EC 2.3.3.10]
  HMGCS2 (139594008): hydroxymethylglutaryl-CoA synthase [K01641; EC 2.3.3.10]
  ACSL1 (139592392): long-chain-fatty-acid---CoA ligase [K01897; EC 6.2.1.3]
  ACSL3 (139594879): long-chain-fatty-acid---CoA ligase [K01897; EC 6.2.1.3]
  ACSL4 (139597301): long-chain-fatty-acid---CoA ligase [K01897; EC 6.2.1.3]
  ACSL6 (139597651): long-chain-fatty-acid---CoA ligase [K01897; EC 6.2.1.3]
  ACSL5 (139599188): long-chain-fatty-acid---CoA ligase [K01897; EC 6.2.1.3]
  PPARD (139601235): peroxisome proliferator-activated receptor delta [K04504]
  SORBS1 (139595554): sorbin and SH3 domain containing protein 1 [K06086]
  CD36 (139588523): CD36 antigen [K06259]
  ILK (139591436): integrin-linked kinase [K06272; EC 2.7.11.1]
  PDPK1 (139598381): 3-phosphoinositide dependent protein kinase-1 [K06276; EC 2.7.11.1]
  PPARA (139587755): peroxisome proliferator-activated receptor alpha [K07294]
  139594664: adiponectin-like [K07296]
  CYP8B1 (139591337): sterol 12-alpha-hydroxylase [K07431; EC 1.14.14.139]
  ACAA1 (139590785): acetyl-CoA acyltransferase 1 [K07513; EC 2.3.1.16]
  EHHADH (139594834): enoyl-CoA hydratase / 3-hydroxyacyl-CoA dehydrogenase / 3,2-trans-enoyl-CoA isomerase [K07514; EC 4.2.1.17, 1.1.1.35, 5.3.3.8]
  RXRA (139603244): retinoid X receptor alpha [K08524]
  139587057: retinoid X receptor beta [K08525]
  RXRG (139594126): retinoid X receptor gamma [K08526]
  PPARG (139596062): peroxisome proliferator-activated receptor gamma [K08530]
  NR1H3 (139590196): liver X receptor alpha [K08536]
  SLC27A4 (139603367): solute carrier family 27 (fatty acid transporter), member 1/4 [K08745; EC 6.2.1.-]
  SLC27A5 (139585576): solute carrier family 27 (fatty acid transporter), member 2 [K08746; EC 6.2.1.-, 6.2.1.3]
  SLC27A6 (139588909): solute carrier family 27 (fatty acid transporter), member 6 [K08749]
  139588992: solute carrier family 27 (fatty acid transporter), member 6 [K08749]
  FABP1 (139599803): fatty acid-binding protein 1, liver [K08750]
  FABP2 (139602560): fatty acid-binding protein 2, intestinal [K08751]
  FABP3 (139602912): fatty acid-binding protein 3, muscle and heart [K08752]
  139587261: fatty acid-binding protein 5, epidermal [K08754]
  FABP6 (139597932): fatty acid-binding protein 6, ileal (gastrotropin) [K08755]
  APOA1 (139601033): apolipoprotein A-I [K08757]
  PLTP (139599406): phospholipid transfer protein [K08761]
  DBI (139593890): diazepam-binding inhibitor (GABA receptor modulator, acyl-CoA-binding protein) [K08762]
  SCP2 (139594520): sterol carrier protein 2 [K08764; EC 2.3.1.176]
  CPT1A (139590249): carnitine O-palmitoyltransferase 1, liver isoform [K08765; EC 2.3.1.21]
  CPT2 (139594523): carnitine O-palmitoyltransferase 2 [K08766; EC 2.3.1.21]
  PEX11A (139596799): perilipin-1 [K08768]
  139597079: perilipin-1 [K08768]
  UBB (139598503): ubiquitin B/C [K08770]
  UBC (139600024): ubiquitin B/C [K08770]
  139589530: aquaporin-7 [K08771]
  APOA5 (139601037): apolipoprotein A-V [K09025]
  ACOX2 (139595805): 3alpha,7alpha,12alpha-trihydroxy-5beta-cholestanoyl-CoA 24-hydroxylase [K10214; EC 1.17.99.3]
  139590583: acyl-CoA 6-desaturase (Delta-6 desaturase) [K10226; EC 1.14.19.3]
  ACSBG1 (139596944): long-chain-fatty-acid---CoA ligase [K15013; EC 6.2.1.3]
  ACSBG2 (139602203): long-chain-fatty-acid---CoA ligase [K15013; EC 6.2.1.3]
  CPT1B (139585650): carnitine O-palmitoyltransferase 1, muscle isoform [K19523; EC 2.3.1.21]

The pathway described above: PPAR signaling pathway - Agelaius tricolor (tricolored blackbird)
KEGG pathway atrc03320
Class: Organismal Systems > Endocrine system
